Organism: Aegilops tauschii
Source: MapMan bin assignment (PLAZA 5.0)

Genes assigned to this bin (1):
- AET3Gv20165600

MapMan bin: Protein modification > lipidation > Cys-linked prenylation > type-I protein prenyltransferase heterodimer > subunit beta
Identifier: 18.3.2.1.2
Parent bin: Protein modification > lipidation > Cys-linked prenylation > type-I protein prenyltransferase heterodimer
